Selenocysteinyl-tRNA(Sec) biosynthesis in Kribbella capetownensis

Class: Aminoacyl-tRNA biosynthesis. Proteins placed by automatic annotation (unreviewed entries).

Sub-pathway: L-seryl-tRNA(Sec) from L-serine and tRNA(Sec)
Step 1 of 1: serine--tRNA ligase (EC 6.1.1.11). Genes: serS (E0H75_03335, A0A4R0K2A3)
  tRNA(Ser) + L-serine + ATP = L-seryl-tRNA(Ser) + AMP + diphosphate + H(+) [RHEA:12292]
  tRNA(Sec) + L-serine + ATP = L-seryl-tRNA(Sec) + AMP + diphosphate + H(+) [RHEA:42580]

Sub-pathway: selenocysteinyl-tRNA(Sec) from L-seryl-tRNA(Sec) (bacterial route)
Step 1 of 1: L-seryl-tRNA(Sec) selenium transferase (EC 2.9.1.1). Genes: selA (E0H75_21310, A0A4R0JQI9)
  L-seryl-tRNA(Sec) + selenophosphate + H(+) = L-selenocysteinyl-tRNA(Sec) + phosphate [RHEA:22728]
